# Glycolysis / Gluconeogenesis - Corynebacterium guangdongense
KEGG pathway cgf00010
Organism: Corynebacterium guangdongense (Prokaryotes > Bacteria > Actinomycetota > Corynebacterium)
The steps and any description are KEGG's general ones. This genome's genes are matched to them by orthology.
Class: Metabolism > Carbohydrate metabolism

Glycolysis is the process of converting glucose into pyruvate and generating small amounts of ATP (energy) and NADH (reducing power). It is a central pathway that produces important precursor metabolites: six-carbon compounds of glucose-6P and fructose-6P and three-carbon compounds of glycerone-P, glyceraldehyde-3P, glycerate-3P, phosphoenolpyruvate, and pyruvate. Acetyl-CoA, another important precursor metabolite, is produced by oxidative decarboxylation of pyruvate. When the enzyme genes of this pathway are examined in completely sequenced genomes, the reaction steps of three-carbon compounds from glycerone-P to pyruvate form a conserved core module, which is found in almost all organisms and which sometimes contains operon structures in bacterial genomes. Gluconeogenesis is a synthesis pathway of glucose from noncarbohydrate precursors. It is essentially a reversal of glycolysis with minor variations of alternative paths.

Glycolysis (Embden-Meyerhof pathway), glucose => pyruvate (module M00001, complete in this genome):
1. alpha-D-Glucose => alpha-D-Glucose 6-phosphate. ATP + alpha-D-Glucose <=> ADP + alpha-D-Glucose 6-phosphate (R01786, EC 2.7.1.2). Catalysed by glucokinase: glkA (CGUA_08815). Alternatively: Polyphosphate + alpha-D-Glucose <=> Polyphosphate + alpha-D-Glucose 6-phosphate (R02189, EC 2.7.1.63). Catalysed by polyphosphate glucokinase: ppgK (CGUA_07470).
2. alpha-D-Glucose 6-phosphate <=> D-Fructose 6-phosphate (R13199, EC 5.3.1.9). Catalysed by glucose-6-phosphate isomerase: pgi (CGUA_03975).
3. D-Fructose 6-phosphate => D-Fructose 1,6-bisphosphate. ATP + D-Fructose 6-phosphate <=> ADP + D-Fructose 1,6-bisphosphate (R00756, EC 2.7.1.11). Catalysed by ATP-dependent phosphofructokinase / diphosphate-dependent phosphofructokinase: pfkA (CGUA_05735).
4. D-Fructose 1,6-bisphosphate <=> Glycerone phosphate + D-Glyceraldehyde 3-phosphate (R01068, EC 4.1.2.13). Catalysed by fructose-bisphosphate aldolase, class II: fba (CGUA_11915).
5. Glycerone phosphate <=> D-Glyceraldehyde 3-phosphate. D-Glyceraldehyde 3-phosphate <=> Glycerone phosphate (R01015, EC 5.3.1.1). Catalysed by triosephosphate isomerase (TIM): tpiA (CGUA_06950).
6. D-Glyceraldehyde 3-phosphate <=> 3-Phospho-D-glyceroyl phosphate. D-Glyceraldehyde 3-phosphate + Orthophosphate + NAD+ <=> 3-Phospho-D-glyceroyl phosphate + NADH + H+ (R01061, EC 1.2.1.12). Catalysed by glyceraldehyde 3-phosphate dehydrogenase (phosphorylating): gap1 (CGUA_04275), gap2 (CGUA_06960).
7. 3-Phospho-D-glyceroyl phosphate <=> 3-Phospho-D-glycerate. ATP + 3-Phospho-D-glycerate <=> ADP + 3-Phospho-D-glyceroyl phosphate (R01512, EC 2.7.2.3). Catalysed by phosphoglycerate kinase: pgk (CGUA_06955).
8. 3-Phospho-D-glycerate <=> 2-Phospho-D-glycerate. 2-Phospho-D-glycerate <=> 3-Phospho-D-glycerate (R01518, EC 5.4.2.11). Catalysed by 2,3-bisphosphoglycerate-dependent phosphoglycerate mutase: gpmA (CGUA_01955).
9. 2-Phospho-D-glycerate <=> Phosphoenolpyruvate. 2-Phospho-D-glycerate <=> Phosphoenolpyruvate + H2O (R00658, EC 4.2.1.11). Catalysed by enolase 1/2/3: eno (CGUA_04480).
10. Phosphoenolpyruvate => Pyruvate. ATP + Pyruvate <=> ADP + Phosphoenolpyruvate (R00200, EC 2.7.1.40). Catalysed by pyruvate kinase: pyk1 (CGUA_08370), pyk2 (CGUA_12560).

Gluconeogenesis, oxaloacetate => fructose-6P (module M00003, complete in this genome):
1. Oxaloacetate => Phosphoenolpyruvate. GTP + Oxaloacetate <=> GDP + Phosphoenolpyruvate + CO2 (R00431, EC 4.1.1.32). Catalysed by phosphoenolpyruvate carboxykinase (GTP): pckG (CGUA_12305). Alternatively: ITP + Oxaloacetate <=> IDP + Phosphoenolpyruvate + CO2 (R00726, EC 4.1.1.32). Catalysed by phosphoenolpyruvate carboxykinase (GTP): pckG.
2. Phosphoenolpyruvate <=> 2-Phospho-D-glycerate. Reaction R00658 (eno), as in step 9 of module M00001.
3. 2-Phospho-D-glycerate <=> 3-Phospho-D-glycerate. Reaction R01518 (gpmA), as in step 8 of module M00001.
4. 3-Phospho-D-glycerate <=> 3-Phospho-D-glyceroyl phosphate. Reaction R01512 (pgk), as in step 7 of module M00001.
5. 3-Phospho-D-glyceroyl phosphate <=> D-Glyceraldehyde 3-phosphate. Reaction R01061 (gap1, gap2), as in step 6 of module M00001.
6. D-Glyceraldehyde 3-phosphate <=> Glycerone phosphate. Reaction R01015 (tpiA), as in step 5 of module M00001.
7. Glycerone phosphate + D-Glyceraldehyde 3-phosphate <=> D-Fructose 1,6-bisphosphate. Reaction R01068 (fba), as in step 4 of module M00001.
8. D-Fructose 1,6-bisphosphate => D-Fructose 6-phosphate. D-Fructose 1,6-bisphosphate + H2O <=> D-Fructose 6-phosphate + Orthophosphate (R00762, EC 3.1.3.11). Catalysed by fructose-1,6-bisphosphatase II: glpX (CGUA_04625).

Pyruvate oxidation, pyruvate => acetyl-CoA (module M00307, complete in this genome):
1. Pyruvate + Thiamin diphosphate => 2-(alpha-Hydroxyethyl)thiamine diphosphate. Pyruvate + Thiamin diphosphate <=> 2-(alpha-Hydroxyethyl)thiamine diphosphate + CO2 (R00014, EC 1.2.4.1). Catalysed by pyruvate dehydrogenase E1 component: aceE (CGUA_09160).
2. 2-(alpha-Hydroxyethyl)thiamine diphosphate + Enzyme N6-(lipoyl)lysine <=> [Dihydrolipoyllysine-residue acetyltransferase] S-acetyldihydrolipoyllysine + Thiamin diphosphate (R03270, EC 1.2.4.1). Catalysed by pyruvate dehydrogenase E1 component: aceE.
3. [Dihydrolipoyllysine-residue acetyltransferase] S-acetyldihydrolipoyllysine <=> Acetyl-CoA + Enzyme N6-(dihydrolipoyl)lysine. Acetyl-CoA + Enzyme N6-(dihydrolipoyl)lysine <=> CoA + [Dihydrolipoyllysine-residue acetyltransferase] S-acetyldihydrolipoyllysine (R02569, EC 2.3.1.12). Catalysed by pyruvate dehydrogenase E2 component (dihydrolipoyllysine-residue acetyltransferase): aceF (CGUA_08905).
  Alternative to steps 1-3: Pyruvate => Acetyl-CoA. Pyruvate + CoA + NAD+ <=> Acetyl-CoA + CO2 + NADH + H+ (R00209, EC 1.2.1.104). Catalysed by pyruvate dehydrogenase E1 component: aceE; dihydrolipoyl dehydrogenase: lpd (CGUA_01400); pyruvate dehydrogenase E2 component (dihydrolipoyllysine-residue acetyltransferase): aceF.
4. Enzyme N6-(dihydrolipoyl)lysine <=> Enzyme N6-(lipoyl)lysine. Enzyme N6-(dihydrolipoyl)lysine + NAD+ <=> Enzyme N6-(lipoyl)lysine + NADH + H+ (R07618, EC 1.8.1.4). Catalysed by dihydrolipoyl dehydrogenase: lpd.

Further reactions:
  beta-D-Glucose => beta-D-Glucose 6-phosphate. ATP + beta-D-Glucose <=> ADP + beta-D-Glucose 6-phosphate (R01600, EC 2.7.1.2). Catalysed by glucokinase: glkA.
  beta-D-Glucose => beta-D-Glucose 6-phosphate. Polyphosphate + beta-D-Glucose <=> Polyphosphate + beta-D-Glucose 6-phosphate (R02187, EC 2.7.1.63). Catalysed by polyphosphate glucokinase: ppgK.
  alpha-D-Glucose 6-phosphate <=> beta-D-Glucose 6-phosphate (R02739, EC 5.1.3.15, 5.3.1.9). Catalysed by glucose-6-phosphate 1-epimerase: yeaD (CGUA_10070); glucose-6-phosphate isomerase: pgi.
  alpha-D-Glucose 6-phosphate <=> beta-D-Fructose 6-phosphate (R02740, EC 5.3.1.9). Catalysed by glucose-6-phosphate isomerase: pgi.
  D-Fructose 6-phosphate <=> D-Fructose 1,6-bisphosphate. Diphosphate + D-Fructose 6-phosphate <=> Orthophosphate + D-Fructose 1,6-bisphosphate (R00764, EC 2.7.1.90). Catalysed by ATP-dependent phosphofructokinase / diphosphate-dependent phosphofructokinase: pfkA.
  Pyruvate <=> Phosphoenolpyruvate. ATP + Pyruvate + H2O <=> AMP + Phosphoenolpyruvate + Orthophosphate (R00199, EC 2.7.9.2). Catalysed by pyruvate, water dikinase: ppsA1 (CGUA_10365), cmdD (CGUA_10370).
  Acetaldehyde <=> Acetate. Acetaldehyde + NAD+ + H2O <=> Acetate + NADH + H+ (R00710, EC 1.2.1.3). Catalysed by aldehyde dehydrogenase (NAD+): yfmT1 (CGUA_09380), geoB (CGUA_10395).
  Acetaldehyde <=> Acetate. Acetaldehyde + NADP+ + H2O <=> Acetate + NADPH + H+ (R00711, EC 1.2.1.-). Catalysed by aldehyde dehydrogenase: thcA (CGUA_12160).
  Ethanol <=> Acetaldehyde. Ethanol + NADP+ <=> Acetaldehyde + NADPH + H+ (R00746, EC 1.1.1.2). Catalysed by alcohol dehydrogenase (NADP+): adhC2 (CGUA_00670).
  Ethanol <=> Acetaldehyde. Ethanol + NAD+ <=> Acetaldehyde + NADH + H+ (R00754, EC 1.1.1.1). Catalysed by alcohol dehydrogenase, propanol-preferring: adh1 (CGUA_00425), adh2 (CGUA_10560).
  D-Glucose 1-phosphate <=> alpha-D-Glucose 6-phosphate (R00959, EC 5.4.2.2). Catalysed by phosphoglucomutase: pgm (CGUA_11035).

Modules complete in this genome:
  Glycolysis, core module involving three-carbon compounds (M00002)
  Gluconeogenesis, oxaloacetate => fructose-6P (M00003)
  Glycolysis (Embden-Meyerhof pathway), glucose => pyruvate (M00001)
  Pyruvate oxidation, pyruvate => acetyl-CoA (M00307)
